Pantothenate/CoA biosynthesis in Paenalkalicoccus suaedae M4U3P1

Genome GCF_006965545.2 (Bacilli); 9 of 13 orthologous groups present.

- PanB, Ketopantoate hydroxymethyltransferase (COG0413; EC 2.1.2.11): FLK61_RS09105 (WP_176009157.1, 277 aa)
- PanE, Ketopantoate reductase (COG1893; EC 1.1.1.169): FLK61_RS11340 (WP_176009569.1, 282 aa)
- PanD, Aspartate 1-decarboxylase (COG0853; EC 4.1.1.11): FLK61_RS09115 (WP_176009159.1, 127 aa)
- GadA, Aspartate 1-decarboxylase (COG0076; EC 4.1.1.11): FLK61_RS03170 (WP_176008086.1, 559 aa)
- PanC, Pantothenate synthetase (pantoate--beta-alanine ligase, AMP-forming) (COG0414; EC 6.3.2.1): FLK61_RS09110 (WP_176009158.1, 282 aa)
- CoaA, Pantothenate kinase (COG1072; EC 2.7.1.33): FLK61_RS18655 (WP_176011308.1, 311 aa)
- CoaBC, Phosphopantothenoylcysteine synthetase (COG0452; EC 4.1.1.36;EC 6.3.2.5): FLK61_RS11080 (WP_176009522.1, 402 aa)
- CoaD, Phosphopantetheine adenylyltransferase (COG0669; EC 2.7.7.3): FLK61_RS11380 (WP_176009576.1, 160 aa)
- CoaE, Dephospho-CoA kinase (COG0237; EC 2.7.1.24): FLK61_RS13985 (WP_176010007.1, 198 aa)
Not found in this genome: aPPS (COG1701), PanK (COG5146), PoK (COG1829), CAB4 (COG1019)
